MapMan bin: RNA processing > spliceosome-mediated pre-mRNA splicing > U2-type major spliceosome > U4-U6-U5 tri-snRNP complex > component *(SNRNP27)
Species: Solanum tuberosum
Database: MapMan bin assignment (Mercator4 v7, UniTato)
Identifier: 15.1.1.5.1
Parent bin: RNA processing > spliceosome-mediated pre-mRNA splicing > U2-type major spliceosome > U4-U6-U5 tri-snRNP complex

Genes assigned to this bin (1):
- Soltu.DM.07G006780
